One subsystem of AGORA2 Lactobacillus rapi DSM 19907 JCM 15042, a genome-scale metabolic model of Lactobacillus rapi DSM 19907 JCM 15042, version 2.01: 5 reactions and 5 genes.
Reactions are grouped by the subsystem they have in other AGORA2 strains.

1. arabinotriose arabinosidase, EC 3.2.1.55
   Arabinotriose + 2 H2O => 3 L-arabinose  (extracellular)
   Genes: FD12_RS11855 or FD12_RS07095
   MetaNetX MNXR80461

2. a-galactosidase (melibiose), EC 3.2.1.22
   H2O + Melibiose => D-Galactose + D-glucose  (cytoplasm)
   Genes: FD12_RS11935
   MetaNetX MNXR93706

3. a-galactosidase (stachyose), EC 3.2.1.22
   H2O + Stachyose <=> D-Galactose + Raffinose  (cytoplasm)
   Genes: FD12_RS11935
   MetaNetX MNXR35877

4. Raffinose galactohydrolase, EC 3.2.1.22
   H2O + Raffinose => D-Galactose + Sucrose  (cytoplasm)
   Genes: FD12_RS11935
   MetaNetX MNXR32322

5. sucrose hydrolyzing enzyme, EC 3.2.1.26
   H2O + Sucrose => D-Fructose + D-glucose  (cytoplasm)
   Genes: FD12_RS06805 or FD12_RS08045
   MetaNetX MNXR93687

Subsystem: Plant polysaccharide degradation